Organism: Sphingomonas cavernae. Proteins placed by automatic annotation (unreviewed entries).

Sub-pathway: protoheme from protoporphyrin-IX
Step 1 of 1: protoporphyrin ferrochelatase (EC 4.98.1.1); coproporphyrin ferrochelatase (EC 4.99.1.9). Genes: hemH (D3876_07205, A0A418WS05)
  heme b + 2 H(+) = protoporphyrin IX + Fe(2+) [RHEA:22584]
  Fe-coproporphyrin III + 2 H(+) = coproporphyrin III + Fe(2+) [RHEA:49572]

Pathway: protoheme biosynthesis (porphyrin-containing compound metabolism) in Sphingomonas cavernae.
